Pathway: Pentose phosphate pathway - Psychroflexus torquis
KEGG pathway ptq00030
Organism: Psychroflexus torquis (Prokaryotes > Bacteria > Bacteroidota > Psychroflexus)
Genes are placed on KEGG's reference pathway by orthology. The organism may not use every step.
Class: Metabolism > Carbohydrate metabolism

The pentose phosphate pathway is a process of glucose turnover that produces NADPH as reducing equivalents and pentoses as essential parts of nucleotides. There are two different phases in the pathway. One is irreversible oxidative phase in which glucose-6P is converted to ribulose-5P by oxidative decarboxylation, and NADPH is generated. The other is reversible non-oxidative phase in which phosphorylated sugars are interconverted to generate xylulose-5P, ribulose-5P, and ribose-5P. Phosphoribosyl pyrophosphate (PRPP) formed from ribose-5P is an activated compound used in the biosynthesis of histidine and purine/pyrimidine nucleotides. This pathway map also shows the Entner-Doudoroff pathway where 6-P-gluconate is dehydrated and then cleaved into pyruvate and glyceraldehyde-3P.

## Pentose phosphate pathway, non-oxidative phase, fructose-6P => ribose-5P (module M00007, complete in this genome)
1. D-Fructose 6-phosphate + D-Glyceraldehyde 3-phosphate <=> D-Erythrose 4-phosphate + D-Xylulose 5-phosphate (R01067, EC 2.2.1.1). Catalysed by transketolase: P700755_002610, P700755_002611.
2. D-Erythrose 4-phosphate + D-Fructose 6-phosphate <=> Sedoheptulose 7-phosphate + D-Glyceraldehyde 3-phosphate. Sedoheptulose 7-phosphate + D-Glyceraldehyde 3-phosphate <=> D-Erythrose 4-phosphate + D-Fructose 6-phosphate (R08575, EC 2.2.1.2). Catalysed by transaldolase: P700755_000503.
3. Sedoheptulose 7-phosphate + D-Glyceraldehyde 3-phosphate <=> D-Ribose 5-phosphate + D-Xylulose 5-phosphate (R01641, EC 2.2.1.1). Catalysed by transketolase: P700755_002610, P700755_002611.
4. D-Xylulose 5-phosphate <=> D-Ribulose 5-phosphate. D-Ribulose 5-phosphate <=> D-Xylulose 5-phosphate (R01529, EC 5.1.3.1). Catalysed by ribulose-phosphate 3-epimerase: P700755_003105.
5. D-Ribulose 5-phosphate <=> D-Ribose 5-phosphate. D-Ribose 5-phosphate <=> D-Ribulose 5-phosphate (R01056, EC 5.3.1.6). Catalysed by ribose 5-phosphate isomerase B: P700755_001882.

## Pentose phosphate pathway (Pentose phosphate cycle) (module M00004, partly present)
1. beta-D-Glucose 6-phosphate => D-Glucono-1,5-lactone 6-phosphate. Reaction R02736 or R10907. No gene is listed for this step.
2. D-Glucono-1,5-lactone 6-phosphate => 6-Phospho-D-gluconate. Reaction R02035. No gene is listed for this step.
3. 6-Phospho-D-gluconate => D-Ribulose 5-phosphate. Reaction R01528 or R10221. No gene is listed for this step.
4. D-Ribulose 5-phosphate <=> D-Xylulose 5-phosphate. Reaction R01529 (P700755_003105), as in step 4 of module M00007.
5. From the product of step 3: D-Ribulose 5-phosphate <=> D-Ribose 5-phosphate. Reaction R01056 (P700755_001882), as in step 5 of module M00007.
6. D-Ribose 5-phosphate + D-Xylulose 5-phosphate <=> Sedoheptulose 7-phosphate + D-Glyceraldehyde 3-phosphate. Reaction R01641 (P700755_002610, P700755_002611), as in step 3 of module M00007.
7. Sedoheptulose 7-phosphate + D-Glyceraldehyde 3-phosphate <=> D-Erythrose 4-phosphate + D-Fructose 6-phosphate. Reaction R08575 (P700755_000503), as in step 2 of module M00007.
8. D-Erythrose 4-phosphate + D-Xylulose 5-phosphate <=> D-Fructose 6-phosphate + D-Glyceraldehyde 3-phosphate. Reaction R01067 (P700755_002610, P700755_002611), as in step 1 of module M00007.
9. D-Fructose 6-phosphate <=> alpha-D-Glucose 6-phosphate. alpha-D-Glucose 6-phosphate <=> D-Fructose 6-phosphate (R13199, EC 5.3.1.9). Catalysed by glucose-6-phosphate isomerase: P700755_003517.
10. alpha-D-Glucose 6-phosphate <=> beta-D-Glucose 6-phosphate (R02739, EC 5.3.1.9). Catalysed by glucose-6-phosphate isomerase: P700755_003517.

## Formaldehyde assimilation, ribulose monophosphate pathway (module M00345, partly present)
1. D-Ribulose 5-phosphate + Formaldehyde <=> D-arabino-Hex-3-ulose 6-phosphate. Reaction R05338. No gene is listed for this step.
2. D-arabino-Hex-3-ulose 6-phosphate <=> D-Fructose 6-phosphate. Reaction R05339. No gene is listed for this step.
3. D-Fructose 6-phosphate => D-Fructose 1,6-bisphosphate. ATP + D-Fructose 6-phosphate <=> ADP + D-Fructose 1,6-bisphosphate (R00756, EC 2.7.1.11). Catalysed by 6-phosphofructokinase 1: P700755_003514.
4. D-Fructose 1,6-bisphosphate <=> D-Glyceraldehyde 3-phosphate. D-Fructose 1,6-bisphosphate <=> Glycerone phosphate + D-Glyceraldehyde 3-phosphate (R01068, EC 4.1.2.13). Catalysed by fructose-bisphosphate aldolase, class II: P700755_000084.

## Further reactions
* D-Ribose 5-phosphate <=> 5-Phospho-alpha-D-ribose 1-diphosphate. ATP + D-Ribose 5-phosphate <=> AMP + 5-Phospho-alpha-D-ribose 1-diphosphate (R01049, EC 2.7.6.1). Catalysed by ribose-phosphate pyrophosphokinase: P700755_001519.
* D-Glyceraldehyde 3-phosphate => 3-Phospho-D-glycerate. D-Glyceraldehyde 3-phosphate + NADP+ + H2O <=> 3-Phospho-D-glycerate + NADPH + H+ (R01058, EC 1.2.1.9). Catalysed by glyceraldehyde-3-phosphate dehydrogenase (NADP+): P700755_000515.
* D-Fructose 1,6-bisphosphate => D-Fructose 6-phosphate. D-Fructose 1,6-bisphosphate + H2O <=> D-Fructose 6-phosphate + Orthophosphate (R00762, EC 3.1.3.11). Catalysed by fructose-1,6-bisphosphatase I: P700755_002467.
* alpha-D-Glucose 6-phosphate <=> beta-D-Fructose 6-phosphate (R02740, EC 5.3.1.9). Catalysed by glucose-6-phosphate isomerase: P700755_003517.
* D-Glucono-1,5-lactone => D-Gluconic acid. D-Glucono-1,5-lactone + H2O <=> D-Gluconic acid (R01519, EC 3.1.1.17). Catalysed by gluconolactonase: P700755_000276.
* alpha-D-Ribose 1-phosphate <=> D-Ribose 5-phosphate (R01057, EC 5.4.2.2). Catalysed by phosphoglucomutase: P700755_003246.
* 2-Deoxy-D-ribose 5-phosphate <=> D-Glyceraldehyde 3-phosphate. 2-Deoxy-D-ribose 5-phosphate <=> D-Glyceraldehyde 3-phosphate + Acetaldehyde (R01066, EC 4.1.2.4). Catalysed by deoxyribose-phosphate aldolase: P700755_003691.

## Modules complete in this genome
* PRPP biosynthesis, ribose-5P => PRPP (M00005)
* Pentose phosphate pathway, non-oxidative phase, fructose-6P => ribose-5P (M00007)
